Urea degradation in Roseococcus suduntuyensis

Class: Nitrogen metabolism. Proteins placed by automatic annotation (unreviewed entries).

Sub-pathway: CO(2) and NH(3) from urea (urease route)
Step 1 of 1: urease (EC 3.5.1.5). Genes: ureC (GGQ83_000113, A0A840A6D4), ureB (GGQ83_000112, A0A840A828), ureA (GGQ83_000111, A0A840A924)
  urea + 2 H2O + H(+) = hydrogencarbonate + 2 NH4(+) [RHEA:20557]
